Protein modification > lipidation > Cys-linked S-acylation > protein S-acyltransferase
Trochodendron aralioides, MapMan bin assignment (PLAZA 5.0)

Identifier: 18.3.3.1
Parent bin: Protein modification > lipidation > Cys-linked S-acylation

Genes assigned to this bin (5):
- TAR677G0001
- TAR625G0169
- TAR383G0696
- TAR170G0002
- TAR628G0134
